A KEGG organism pathway
Organism: Sulfurimonas sediminis (Prokaryotes > Bacteria > Campylobacterota > Sulfurimonas)
The steps and any description are KEGG's general ones. This genome's genes are matched to them by orthology.

Reaction sequence 1 (genes listed for only part of it):
1) Sulfur-carrier protein => Adenylyl-[sulfur-carrier protein]. Reaction R07459. No gene is listed for this step.
2) Adenylyl-[sulfur-carrier protein] => Thiocarboxy-[sulfur-carrier protein]. [Enzyme]-S-sulfanylcysteine + Adenylyl-[sulfur-carrier protein] + Reduced acceptor <=> AMP + Thiocarboxy-[sulfur-carrier protein] + [Enzyme]-cysteine + Acceptor (R07461, EC 2.8.1.4). Catalysed by tRNA uracil 4-sulfurtransferase: thiI (FJR45_06085).
3) New starting compound: L-Tyrosine => Iminoglycine. Reaction R10246. No gene is listed for this step.
4) 1-Deoxy-D-xylulose 5-phosphate + Iminoglycine + Thiocarboxy-[sulfur-carrier protein] => 2-[(2R,5Z)-2-Carboxy-4-methylthiazol-5(2H)-ylidene]ethyl phosphate. 1-Deoxy-D-xylulose 5-phosphate + Iminoglycine + Thiocarboxy-[sulfur-carrier protein] <=> 2-[(2R,5Z)-2-Carboxy-4-methylthiazol-5(2H)-ylidene]ethyl phosphate + Sulfur-carrier protein + 2 H2O (R10247, EC 2.8.1.10). Catalysed by thiazole synthase: FJR45_01075.
5) 2-[(2R,5Z)-2-Carboxy-4-methylthiazol-5(2H)-ylidene]ethyl phosphate => 2-(2-Carboxy-4-methylthiazol-5-yl)ethyl phosphate. Reaction R09977. No gene is listed for this step.
6) New starting compound: Aminoimidazole ribotide => 4-Amino-2-methyl-5-(phosphooxymethyl)pyrimidine. Aminoimidazole ribotide + S-Adenosyl-L-methionine <=> 4-Amino-2-methyl-5-(phosphooxymethyl)pyrimidine + 5'-Deoxyadenosine + L-Methionine + Formate + CO (R03472, EC 4.1.99.17). Catalysed by phosphomethylpyrimidine synthase: thiC (FJR45_04255).
7) 4-Amino-2-methyl-5-(phosphooxymethyl)pyrimidine => 4-Amino-5-hydroxymethyl-2-methylpyrimidine diphosphate. Reaction R04509. No gene is listed for this step.
8) 4-Amino-5-hydroxymethyl-2-methylpyrimidine diphosphate + 2-(2-Carboxy-4-methylthiazol-5-yl)ethyl phosphate => Thiamin monophosphate. 4-Amino-5-hydroxymethyl-2-methylpyrimidine diphosphate + 2-(2-Carboxy-4-methylthiazol-5-yl)ethyl phosphate <=> Thiamin monophosphate + Diphosphate + CO2 (R10712, EC 2.5.1.3). Catalysed by thiamine-phosphate pyrophosphorylase: FJR45_05085, FJR45_07070.
9) Thiamin monophosphate => Thiamin diphosphate. ATP + Thiamin monophosphate <=> ADP + Thiamin diphosphate (R00617, EC 2.7.4.16). Catalysed by thiamine-monophosphate kinase: FJR45_05810.

Further reactions:
4-Amino-5-hydroxymethyl-2-methylpyrimidine diphosphate + 4-Methyl-5-(2-phosphooxyethyl)thiazole => Thiamin monophosphate. 4-Amino-5-hydroxymethyl-2-methylpyrimidine diphosphate + 4-Methyl-5-(2-phosphooxyethyl)thiazole <=> Diphosphate + Thiamin monophosphate (R03223, EC 2.5.1.3). Catalysed by thiamine-phosphate pyrophosphorylase: FJR45_05085, FJR45_07070.
Thiamin diphosphate => Thiamin triphosphate. Thiamin diphosphate + ADP <=> Thiamin triphosphate + AMP (R11319, EC 2.7.4.3). Catalysed by adenylate kinase: FJR45_06080, FJR45_06090.
D-Glyceraldehyde 3-phosphate + Pyruvate => 1-Deoxy-D-xylulose 5-phosphate. Pyruvate + D-Glyceraldehyde 3-phosphate <=> 1-Deoxy-D-xylulose 5-phosphate + CO2 (R05636, EC 2.2.1.7). Catalysed by 1-deoxy-D-xylulose-5-phosphate synthase: FJR45_09360.
[Enzyme]-cysteine + L-Cysteine => [Enzyme]-S-sulfanylcysteine. [Enzyme]-cysteine + L-Cysteine <=> [Enzyme]-S-sulfanylcysteine + L-Alanine (R07460, EC 2.8.1.7). Catalysed by cysteine desulfurase: nifS (FJR45_11835).

This pathway is Thiamine metabolism - Sulfurimonas sediminis.
KEGG pathway ssei00730
Class: Metabolism > Metabolism of cofactors and vitamins
